AMP biosynthesis via de novo pathway in Alcanivorax sediminis

Class: Purine metabolism. Proteins placed by automatic annotation (unreviewed entries).

Sub-pathway: AMP from IMP
Step 1 of 2: adenylosuccinate synthase (EC 6.3.4.4). Genes: purA (GFN93_06070, A0A6N7LR09)
  IMP + L-aspartate + GTP = N(6)-(1,2-dicarboxyethyl)-AMP + GDP + phosphate + 2 H(+) [RHEA:15753]
Step 2 of 2: adenylosuccinate lyase (EC 4.3.2.2). Genes: purB (GFN93_11555, A0A6N7LTS8)
  (2S)-2-[5-amino-1-(5-phospho-beta-D-ribosyl)imidazole-4-carboxamido]succinate = 5-amino-1-(5-phospho-beta-D-ribosyl)imidazole-4-carboxamide + fumarate [RHEA:23920]
  N(6)-(1,2-dicarboxyethyl)-AMP = fumarate + AMP [RHEA:16853]
